Nutrient uptake > phosphorus assimilation > phosphate signalling > transcription factor (PHR1)
Musa acuminata, MapMan bin assignment (PLAZA 5.0)

Identifier: 25.3.1.1
Parent bin: Nutrient uptake > phosphorus assimilation > phosphate signalling

Genes assigned to this bin (5):
Ma02_g11980, Ma04_g36710, Ma05_g12720, Ma08_g12370, Ma11_g02420
